Phospholipid metabolism in Succinivibrio dextrinosolvens

Class: Lipid metabolism. Proteins placed by automatic annotation (unreviewed entries).

Member: phosphate acyltransferase (EC 2.3.1.274). Genes: plsX (SAMN04487865_102026, A0A662Z928)
  a fatty acyl-[ACP] + phosphate = an acyl phosphate + holo-[ACP] [RHEA:42292]
